Myo-inositol biosynthesis in Gregarina niphandrodes

Class: Polyol metabolism. Proteins placed by automatic annotation (unreviewed entries).

Sub-pathway: myo-inositol from D-glucose 6-phosphate
Step 1 of 2: inositol-3-phosphate synthase (EC 5.5.1.4). Genes: GNI_128340 (A0A023B293)
  D-glucose 6-phosphate = 1D-myo-inositol 3-phosphate [RHEA:10716]
Step 2 of 2: inositol-phosphate phosphatase (EC 3.1.3.25). Genes: GNI_054500 (A0A023B8Z2)
  a myo-inositol phosphate + H2O = myo-inositol + phosphate [RHEA:24056]
